# Thiamine metabolism - Ectothiorhodospira sp. BSL-9
KEGG pathway ebs00730
Organism: Ectothiorhodospira sp. BSL-9 (Prokaryotes > Bacteria > other Gammaproteobacteria > Ectothiorhodospira)
Projected from a reference pathway through KEGG orthologs, so not all of it need apply to this organism.
Only part of this genome's gene assignments is listed here.
Class: Metabolism > Metabolism of cofactors and vitamins

## Thiamine biosynthesis, prokaryotes, AIR (+ DXP/glycine) => TMP/TPP (module M00895, partly present)
1) Sulfur-carrier protein => Adenylyl-[sulfur-carrier protein]. Reaction R07459.
2) Adenylyl-[sulfur-carrier protein] => Thiocarboxy-[sulfur-carrier protein]. Reaction R07461.
3) New starting compound: Glycine => Iminoglycine. Glycine + Oxygen <=> Iminoglycine + Hydrogen peroxide (R07463, EC 1.4.3.19). Catalysed by glycine oxidase: ECTOBSL9_0854.
4) 1-Deoxy-D-xylulose 5-phosphate + Iminoglycine + Thiocarboxy-[sulfur-carrier protein] => 2-[(2R,5Z)-2-Carboxy-4-methylthiazol-5(2H)-ylidene]ethyl phosphate. 1-Deoxy-D-xylulose 5-phosphate + Iminoglycine + Thiocarboxy-[sulfur-carrier protein] <=> 2-[(2R,5Z)-2-Carboxy-4-methylthiazol-5(2H)-ylidene]ethyl phosphate + Sulfur-carrier protein + 2 H2O (R10247, EC 2.8.1.10). Catalysed by thiazole synthase: ECTOBSL9_0857.
5) 2-[(2R,5Z)-2-Carboxy-4-methylthiazol-5(2H)-ylidene]ethyl phosphate => 2-(2-Carboxy-4-methylthiazol-5-yl)ethyl phosphate. Reaction R09977.
6) New starting compound: Aminoimidazole ribotide => 4-Amino-2-methyl-5-(phosphooxymethyl)pyrimidine. Aminoimidazole ribotide + S-Adenosyl-L-methionine <=> 4-Amino-2-methyl-5-(phosphooxymethyl)pyrimidine + 5'-Deoxyadenosine + L-Methionine + Formate + CO (R03472, EC 4.1.99.17). Catalysed by phosphomethylpyrimidine synthase: ECTOBSL9_0456.
7) 4-Amino-2-methyl-5-(phosphooxymethyl)pyrimidine => 4-Amino-5-hydroxymethyl-2-methylpyrimidine diphosphate. ATP + 4-Amino-2-methyl-5-(phosphooxymethyl)pyrimidine <=> ADP + 4-Amino-5-hydroxymethyl-2-methylpyrimidine diphosphate (R04509, EC 2.7.4.7). Catalysed by hydroxymethylpyrimidine/phosphomethylpyrimidine kinase: ECTOBSL9_1756, ECTOBSL9_2669.
8) 4-Amino-5-hydroxymethyl-2-methylpyrimidine diphosphate + 2-(2-Carboxy-4-methylthiazol-5-yl)ethyl phosphate => Thiamin monophosphate. 4-Amino-5-hydroxymethyl-2-methylpyrimidine diphosphate + 2-(2-Carboxy-4-methylthiazol-5-yl)ethyl phosphate <=> Thiamin monophosphate + Diphosphate + CO2 (R10712, EC 2.5.1.3). Catalysed by thiamine-phosphate pyrophosphorylase: ECTOBSL9_1755.
9) Thiamin monophosphate => Thiamin diphosphate. ATP + Thiamin monophosphate <=> ADP + Thiamin diphosphate (R00617, EC 2.7.4.16). Catalysed by thiamine-monophosphate kinase: ECTOBSL9_0049.

## Thiamine salvage pathway, HMP/HET => TMP (module M00899, partly present)
1) 5-(2-Hydroxyethyl)-4-methylthiazole => 4-Methyl-5-(2-phosphooxyethyl)thiazole. Reaction R04448.
2) New starting compound: 4-Amino-5-hydroxymethyl-2-methylpyrimidine => 4-Amino-2-methyl-5-(phosphooxymethyl)pyrimidine. ATP + 4-Amino-5-hydroxymethyl-2-methylpyrimidine <=> ADP + 4-Amino-2-methyl-5-(phosphooxymethyl)pyrimidine (R03471, EC 2.7.1.49). Catalysed by hydroxymethylpyrimidine/phosphomethylpyrimidine kinase: ECTOBSL9_1756, ECTOBSL9_2669.
3) 4-Amino-2-methyl-5-(phosphooxymethyl)pyrimidine => 4-Amino-5-hydroxymethyl-2-methylpyrimidine diphosphate. Reaction R04509 (ECTOBSL9_1756, ECTOBSL9_2669), as in step 7 of module M00895.
4) 4-Amino-5-hydroxymethyl-2-methylpyrimidine diphosphate + 4-Methyl-5-(2-phosphooxyethyl)thiazole => Thiamin monophosphate. 4-Amino-5-hydroxymethyl-2-methylpyrimidine diphosphate + 4-Methyl-5-(2-phosphooxyethyl)thiazole <=> Diphosphate + Thiamin monophosphate (R03223, EC 2.5.1.3). Catalysed by thiamine-phosphate pyrophosphorylase: ECTOBSL9_1755.

## Further reactions
* Thiamin monophosphate => Thiamine. Thiamin monophosphate + H2O <=> Thiamine + Orthophosphate (R02135, EC 3.1.3.100). Catalysed by ribosome biogenesis GTPase / thiamine phosphate phosphatase: ECTOBSL9_2402.
* Thiamin diphosphate => Thiamin monophosphate. Thiamin diphosphate + H2O <=> Thiamin monophosphate + Orthophosphate (R00615, EC 3.6.1.-). Catalysed by ribosome biogenesis GTPase / thiamine phosphate phosphatase: ECTOBSL9_2402.
* Thiamin diphosphate => Thiamin triphosphate. Thiamin diphosphate + ADP <=> Thiamin triphosphate + AMP (R11319, EC 2.7.4.3). Catalysed by adenylate kinase: ECTOBSL9_1698.
* D-Glyceraldehyde 3-phosphate + Pyruvate => 1-Deoxy-D-xylulose 5-phosphate. Pyruvate + D-Glyceraldehyde 3-phosphate <=> 1-Deoxy-D-xylulose 5-phosphate + CO2 (R05636, EC 2.2.1.7). Catalysed by 1-deoxy-D-xylulose-5-phosphate synthase: ECTOBSL9_1670.
* [Enzyme]-cysteine + L-Cysteine => [Enzyme]-S-sulfanylcysteine. [Enzyme]-cysteine + L-Cysteine <=> [Enzyme]-S-sulfanylcysteine + L-Alanine (R07460, EC 2.8.1.7). Catalysed by cysteine desulfurase: ECTOBSL9_3087, ECTOBSL9_3167, ECTOBSL9_3194.
